Cytoskeleton organisation > actin and tubulin folding > post-CCT Tubulin folding pathway > TFC tubulin folding cofactors > cofactor (TFC-C)
Cucumis sativus, MapMan bin assignment (MapMan store resource 536)

Identifier: 20.3.3.1.3
Parent bin: Cytoskeleton organisation > actin and tubulin folding > post-CCT Tubulin folding pathway > TFC tubulin folding cofactors

Genes assigned to this bin (4):
csav3_4g004590 csav3_ung120970 csav3_ung160200 csav3_ung223580
